# Oxidative phosphorylation - Candidatus Purcelliella pentastirinorum
KEGG pathway ppet00190
Organism: Candidatus Purcelliella pentastirinorum (Prokaryotes > Bacteria > Enterobacteria > Purcelliella)
Projected from a reference pathway through KEGG orthologs, so not all of it need apply to this organism.
Class: Metabolism > Energy metabolism

Reactions
- Ubiquinone + NADH + H+ => Ubiquinol + NAD+. Ubiquinone + NADH + H+ + 4 H+ <=> Ubiquinol + NAD+ + 4 H+ (R11945, EC 7.1.1.2). Catalysed by NADH-quinone oxidoreductase subunit A: C9I82_436; NADH-quinone oxidoreductase subunit B: C9I82_435; NADH-quinone oxidoreductase subunit E: C9I82_433; NADH-quinone oxidoreductase subunit F: C9I82_432; NADH-quinone oxidoreductase subunit G: C9I82_431; NADH-quinone oxidoreductase subunit H: C9I82_430; NADH-quinone oxidoreductase subunit I: C9I82_429; NADH-quinone oxidoreductase subunit J: C9I82_428; NADH-quinone oxidoreductase subunit K: C9I82_427; NADH-quinone oxidoreductase subunit L: C9I82_426; NADH-quinone oxidoreductase subunit M: C9I82_425; NADH-quinone oxidoreductase subunit N: C9I82_424; NADH-quinone oxidoreductase subunit C/D: C9I82_434.

Other genes on the map
- C9I82_459: Heme O synthase, protoheme IX farnesyltransferase COX10-CtaB [K02257; EC 2.5.1.141]
- C9I82_458: Cytochrome O ubiquinol oxidase subunit CyoD [K02300]
- C9I82_457: Cytochrome O ubiquinol oxidase subunit III [K02299]
- C9I82_456: Cytochrome O ubiquinol oxidase subunit I [K02298; EC 7.1.1.3]
- C9I82_455: Cytochrome O ubiquinol oxidase subunit II [K02297; EC 7.1.1.3]
- C9I82_276: ATP synthase alpha chain [K02111; EC 7.1.2.2, 7.2.2.1]
- C9I82_274: ATP synthase beta chain [K02112; EC 7.1.2.2, 7.2.2.1]
- C9I82_275: ATP synthase gamma chain [K02115]
- C9I82_277: ATP synthase delta chain [K02113]
- C9I82_273: atpC [K02114]
- C9I82_280: ATP synthase F0 sector subunit a [K02108]
- C9I82_278: ATP synthase F0 sector subunit b [K02109]
- C9I82_279: ATP synthase F0 sector subunit c [K02110]
- C9I82_257: Inorganic pyrophosphatase [K01507; EC 3.6.1.1]

Modules complete in this genome
- NADH:quinone oxidoreductase, prokaryotes (M00144)
- Cytochrome o ubiquinol oxidase (M00417)
- F-type ATPase, prokaryotes and chloroplasts (M00157)
